L-histidine biosynthesis in Flavobacterium cauense R2A-7

Class: Amino-acid biosynthesis. Proteins placed by automatic annotation (unreviewed entries).

Sub-pathway: L-histidine from 5-phospho-alpha-D-ribose 1-diphosphate
Step 1 of 9: ATP phosphoribosyltransferase (EC 2.4.2.17). Genes: hisG (IP98_00878, V6RXC9)
  1-(5-phospho-beta-D-ribosyl)-ATP + diphosphate = 5-phospho-alpha-D-ribose 1-diphosphate + ATP [RHEA:18473]
Step 3 of 9: phosphoribosyl-AMP cyclohydrolase (EC 3.5.4.19); phosphoribosyl-ATP diphosphatase (EC 3.6.1.31). Genes: hisI (IP98_00886, V6RWG0)
  1-(5-phospho-beta-D-ribosyl)-5'-AMP + H2O = 1-(5-phospho-beta-D-ribosyl)-5-[(5-phospho-beta-D-ribosylamino)methylideneamino]imidazole-4-carboxamide [RHEA:20049]
  1-(5-phospho-beta-D-ribosyl)-ATP + H2O = 1-(5-phospho-beta-D-ribosyl)-5'-AMP + diphosphate + H(+) [RHEA:22828]
Step 4 of 9: 1-(5-phosphoribosyl)-5-[(5-phosphoribosylamino)methylideneamino]imidazole-4-carboxamide isomerase (EC 5.3.1.16). Genes: hisA (IP98_00884, V6RWH0)
  1-(5-phospho-beta-D-ribosyl)-5-[(5-phospho-beta-D-ribosylamino)methylideneamino]imidazole-4-carboxamide = 5-[(5-phospho-1-deoxy-D-ribulos-1-ylimino)methylamino]-1-(5-phospho-beta-D-ribosyl)imidazole-4-carboxamide [RHEA:15469]
Step 5 of 9: imidazole glycerol-phosphate synthase (EC 4.3.2.10). Genes: hisF (IP98_00885, A0A562M1R7)
  5-[(5-phospho-1-deoxy-D-ribulos-1-ylimino)methylamino]-1-(5-phospho-beta-D-ribosyl)imidazole-4-carboxamide + L-glutamine = D-erythro-1-(imidazol-4-yl)glycerol 3-phosphate + 5-amino-1-(5-phospho-beta-D-ribosyl)imidazole-4-carboxamide + L-glutamate + H(+) [RHEA:24793]
Step 5 of 9: imidazole glycerol-phosphate synthase (EC 4.3.2.10); glutaminase (EC 3.5.1.2). Genes: hisH (IP98_00882, V6S361)
  5-[(5-phospho-1-deoxy-D-ribulos-1-ylimino)methylamino]-1-(5-phospho-beta-D-ribosyl)imidazole-4-carboxamide + L-glutamine = D-erythro-1-(imidazol-4-yl)glycerol 3-phosphate + 5-amino-1-(5-phospho-beta-D-ribosyl)imidazole-4-carboxamide + L-glutamate + H(+) [RHEA:24793]
  L-glutamine + H2O = L-glutamate + NH4(+) [RHEA:15889]
Step 6 of 9: imidazoleglycerol-phosphate dehydratase (EC 4.2.1.19); histidinol-phosphatase (EC 3.1.3.15). Genes: hisB (IP98_00881, A0A562M1B5)
  D-erythro-1-(imidazol-4-yl)glycerol 3-phosphate = 3-(imidazol-4-yl)-2-oxopropyl phosphate + H2O [RHEA:11040]
  L-histidinol phosphate + H2O = L-histidinol + phosphate [RHEA:14465]
Step 7 of 9: histidinol-phosphate transaminase (EC 2.6.1.9). Genes: hisC (IP98_00880, A0A562M1A2)
  L-histidinol phosphate + 2-oxoglutarate = 3-(imidazol-4-yl)-2-oxopropyl phosphate + L-glutamate [RHEA:23744]
Step 9 of 9: histidinol dehydrogenase (EC 1.1.1.23). Genes: hisD (IP98_00879, V6RWH6)
  L-histidinol + 2 NAD(+) + H2O = L-histidine + 2 NADH + 3 H(+) [RHEA:20641]
